Organism: Cardamine hirsuta
Source: MapMan bin assignment (PLAZA 5.0)

Genes assigned to this bin (1):
- CARHR094240

MapMan bin: RNA biosynthesis > DNA-dependent RNA polymerase (Pol) complexes > Pol V catalytic components > subunit 2
Identifier: 15.1.5.2
Parent bin: RNA biosynthesis > DNA-dependent RNA polymerase (Pol) complexes > Pol V catalytic components
